Methylglyoxal degradation in Ruoffia halotolerans

Class: Secondary metabolite metabolism. Proteins placed by automatic annotation (unreviewed entries).

Sub-pathway: (R)-lactate from methylglyoxal
Step 2 of 2: hydroxyacylglutathione hydrolase (EC 3.1.2.6). Genes: gloB (HW423_04990, A0A839A551)
  an S-(2-hydroxyacyl)glutathione + H2O = a 2-hydroxy carboxylate + glutathione + H(+) [RHEA:21864]
